Chromatin organisation > post-translational histone modification > histone deacetylation > HD1 histone deacetylase family > class-I histone deacetylase activities > SNL-HDA19 histone deacetylase complex
Calamus simplicifolius, MapMan bin assignment (PLAZA 5.0)

Identifier: 12.3.2.1.1.2
Parent bin: Chromatin organisation > post-translational histone modification > histone deacetylation > HD1 histone deacetylase family > class-I histone deacetylase activities
Child terms with annotated genes: Chromatin organisation > post-translational histone modification > histone deacetylation > HD1 histone deacetylase family > class-I histone deacetylase activities > SNL-HDA19 histone deacetylase complex > deacetylase component HDA19 (3); Chromatin organisation > post-translational histone modification > histone deacetylation > HD1 histone deacetylase family > class-I histone deacetylase activities > SNL-HDA19 histone deacetylase complex > key scaffold component SNL (3); Chromatin organisation > post-translational histone modification > histone deacetylation > HD1 histone deacetylase family > class-I histone deacetylase activities > SNL-HDA19 histone deacetylase complex > associated component SAP18 (1); Chromatin organisation > post-translational histone modification > histone deacetylation > HD1 histone deacetylase family > class-I histone deacetylase activities > SNL-HDA19 histone deacetylase complex > associated component SAP30 (7); Chromatin organisation > post-translational histone modification > histone deacetylation > HD1 histone deacetylase family > class-I histone deacetylase activities > SNL-HDA19 histone deacetylase complex > associated component HDC1/Rxt3 (2)

Chromatin organisation > post-translational histone modification > histone deacetylation > HD1 histone deacetylase family > class-I histone deacetylase activities > SNL-HDA19 histone deacetylase complex > deacetylase component HDA19 (3):
CALSI_Maker00043035 CALSI_Maker00030425 CALSI_Maker00041332

Chromatin organisation > post-translational histone modification > histone deacetylation > HD1 histone deacetylase family > class-I histone deacetylase activities > SNL-HDA19 histone deacetylase complex > key scaffold component SNL (3):
CALSI_Maker00037046, CALSI_Maker00037051, CALSI_Maker00044905

Chromatin organisation > post-translational histone modification > histone deacetylation > HD1 histone deacetylase family > class-I histone deacetylase activities > SNL-HDA19 histone deacetylase complex > associated component SAP18 (1):
CALSI_Maker00044509

Chromatin organisation > post-translational histone modification > histone deacetylation > HD1 histone deacetylase family > class-I histone deacetylase activities > SNL-HDA19 histone deacetylase complex > associated component SAP30 (7):
CALSI_Maker00046567, CALSI_Maker00042165, CALSI_Maker00002933, CALSI_Maker00034948, CALSI_Maker00041954, CALSI_Maker00045511, CALSI_Maker00013886

Chromatin organisation > post-translational histone modification > histone deacetylation > HD1 histone deacetylase family > class-I histone deacetylase activities > SNL-HDA19 histone deacetylase complex > associated component HDC1/Rxt3 (2):
CALSI_Maker00042065, CALSI_Maker00050241
